Pathway: RNA polymerase - Candidatus Nucleicultrix amoebiphila
KEGG pathway naf03020
Organism: Candidatus Nucleicultrix amoebiphila (Prokaryotes > Bacteria > Alphaproteobacteria > Nucleicultrix)
Genes are placed on KEGG's reference pathway by orthology. The organism may not use every step.
Class: Genetic Information Processing > Transcription

Genes
GQ61_08505: DNA-directed RNA polymerase subunit beta [K03043; EC 2.7.7.6]
GQ61_08510: DNA-directed RNA polymerase subunit beta' [K03046; EC 2.7.7.6]
GQ61_08665: DNA-directed RNA polymerase subunit alpha [K03040; EC 2.7.7.6]
GQ61_09065: hypothetical protein [K03060; EC 2.7.7.6]
